Organism: Macrococcus epidermidis. Proteins placed by automatic annotation (unreviewed entries).

Sub-pathway: acetyl-CoA from acetate
Step 1 of 2: acetate kinase (EC 2.7.2.1). Genes: ackA (BHU61_06340, A0A328A0Z9)
  acetate + ATP = acetyl phosphate + ADP [RHEA:11352]
Step 2 of 2: phosphate acetyltransferase (EC 2.3.1.8). Genes: pta (BHU61_11705, A0A327ZN77)
  acetyl-CoA + phosphate = acetyl phosphate + CoA [RHEA:19521]

Not placed at a step:
Other members. Genes: BHU61_08105 (A0A327ZRA4)

Pathway: acetyl-CoA biosynthesis (metabolic intermediate biosynthesis) in Macrococcus epidermidis.
